One subsystem of Gut microbiome atlas model msp_2209, a genome-scale metabolic model of unclassified Succinatimonas (metagenomic species pangenome msp_2209): 8 reactions.
The model file names no subsystems; reactions are grouped by the subsystem or pathway that their identifiers have in BiGG, VMH, KEGG or MetaCyc, so a group may be only a fragment of its pathway.

1. L-Tyrosine:tRNA(Tyr) ligase (AMP-forming), EC 6.1.1.1
   ATP + H+ + L-Tyrosine + tRNA(Tyr) => PPi + AMP + L-Tyrosyl-tRNA(Tyr)  (cytosol)

2. L-Arginine:tRNA(Arg) ligase (AMP-forming), EC 6.1.1.19
   ATP + L-Arginine + H+ + tRNA(Arg) => PPi + AMP + L-Arginyl-tRNA  (cytosol)

3. L-Glutamine:tRNA(Gln) ligase (AMP-forming), EC 6.1.1.18
   ATP + L-Glutamine + H+ + tRNA(Gln) => PPi + AMP + Gln-tRNA(Gln)  (cytosol)

4. Glycine:tRNA(Gly) ligase (AMP-forming), EC 6.1.1.14
   ATP + Glycine + H+ + tRNA(Gly) => PPi + AMP + Glycyl-tRNA(Gly)  (cytosol)

5. L-Isoleucine:tRNA(Ile) ligase (AMP-forming), EC 6.1.1.5
   ATP + H+ + L-Isoleucine + tRNA(Ile) => PPi + AMP + L-Isoleucyl-tRNA(Ile)  (cytosol)

6. L-Proline:tRNA(Pro) ligase (AMP-forming), EC 6.1.1.15
   ATP + H+ + L-Proline + tRNA(Pro) => PPi + AMP + L-Prolyl-tRNA(Pro)  (cytosol)

7. L-Tryptophan -tRNA(Trp) ligase (AMP-forming), EC 6.1.1.2
   ATP + L-Tryptophan + H+ + tRNA(Trp) => PPi + AMP + L-Tryptophanyl-tRNA(Trp)  (cytosol)

8. L-Valine:tRNAVal ligase (AMP-forming), EC 6.1.1.9
   ATP + H+ + L-Valine + tRNA(Val) => PPi + AMP + L-Valyl-tRNA(Val)  (cytosol)

Subsystem: Aminoacyl-tRNA biosynthesis